Organism: Caldivirga maquilingensis IC-167. Proteins placed by automatic annotation (unreviewed entries).

Sub-pathway: (S)-dihydroorotate from bicarbonate
Step 1 of 3: carbamoyl-phosphate synthase (glutamine-hydrolyzing) (EC 6.3.5.5); glutaminase (EC 3.5.1.2). Genes: carA (Cmaq_1295, A8M8Q3)
  hydrogencarbonate + L-glutamine + 2 ATP + H2O = carbamoyl phosphate + L-glutamate + 2 ADP + phosphate + 2 H(+) [RHEA:18633]
  L-glutamine + H2O = L-glutamate + NH4(+) [RHEA:15889]

Sub-pathway: UMP from orotate
Step 1 of 2: orotate phosphoribosyltransferase (EC 2.4.2.10). Genes: pyrE (Cmaq_0565, A8MCA2)
  orotidine 5'-phosphate + diphosphate = orotate + 5-phospho-alpha-D-ribose 1-diphosphate [RHEA:10380]

Not placed at a step:
Other members. Genes: Cmaq_0564 (A8MCA1)

Pathway: UMP biosynthesis via de novo pathway (pyrimidine metabolism) in Caldivirga maquilingensis IC-167.
